RNA processing > organelle machinery > RNA modification > C-to-U RNA editing > PPR-type RNA editing factor activities > RNA editing factor (ECD1)
Triticum turgidum, MapMan bin assignment (PLAZA 5.0)

Identifier: 16.11.3.3.4.55
Parent bin: RNA processing > organelle machinery > RNA modification > C-to-U RNA editing > PPR-type RNA editing factor activities

Genes assigned to this bin (2):
- TRITD5Av1G171950
- TRITD5Bv1G162970
